Reactions with no subsystem in Ignicoccus hospitalis KIN4/I
Subsystem of KBase model GCF_000017945.1, a genome-scale metabolic model of Ignicoccus hospitalis KIN4/I. It holds 149 reactions and 47 genes.

1. FACOAL160(ISO) (rxn05250_c0), EC 6.2.1.3
   ATP + CoA + fa6 → PPi + AMP + fa6coa  (cytosol)
   Genes: IGNI_RS01960

2. anteisoheptadecanoyl-lipoteichoic acid synthesis (n=24), linked, N-acetylglucosamine substituted (rxn10311_c0), EC 2.7.8.-
   24 UDP-N-acetylglucosamine + Anteisoheptadecanoyllipoteichoic acid (n=24), linked, unsubstituted ⇌ 24 UDP + Anteisoheptadecanoyllipoteichoic acid (n=24), linked, N-acetyl-D-glucosamine  (cytosol)
   Genes: IGNI_RS03995

3. citrate hydroxymutase (rxn00973_c0), EC 4.2.1.3
   Citrate ⇌ Isocitrate  (cytosol)
   Genes: IGNI_RS05590

4. DNA replication (rxn13783_c0)
   → DNA replication  (cytosol)
   Genes: dnaG and IGNI_RS00055 and IGNI_RS06095

5. GramNegativeBiomass auto biomass (bio1_biomass)
   35.5403 H2O + 40.1102 ATP + 0.00309647 NAD + 0.00309647 NADP + 0.00309647 CoA + 0.00309647 FAD + 0.00309647 Pyridoxal phosphate + 0.00309647 S-Adenosyl-L-methionine + 0.219088 L-Glutamate + 0.00309647 Heme + 0.00309647 Mn2+ + 0.50987 Glycine + 0.00309647 Zn2+ + 0.427934 L-Alanine + 0.135407 GTP + 0.285438 L-Lysine + 0.200831 L-Aspartate + 0.00309647 GSH + 0.00309647 Sulfate + 0.246697 L-Arginine + 0.0841036 CTP + 0.219088 L-Glutamine + 0.179456 L-Serine + 0.00309647 TPP + 0.00309647 Cu2+ + 0.127801 L-Methionine + 0.0908319 UTP + 0.00309647 Ca2+ + 0.0472019 L-Tryptophan + 0.154519 L-Phenylalanine + 0.120677 L-Tyrosine + 0.0761465 L-Cysteine + 0.00309647 Tetrahydrofolate + 0.00309647 Cl- + 0.375389 L-Leucine + 0.013937 dATP + 0.00309647 Putrescine + 0.0792636 L-Histidine + 0.184355 L-Proline + 0.200831 L-Asparagine + 0.00309647 Co2+ + 0.352233 L-Valine + 0.211073 L-Threonine + 0.00309647 Calomide + 0.00309647 10-Formyltetrahydrofolate + 0.00309647 K+ + 0.00309647 Riboflavin + 0.0181021 dGTP + 0.00309647 Mg + 0.00309647 Spermidine + 0.241799 L-Isoleucine + 0.00309647 5-Methyltetrahydrofolate + 0.0181021 dCTP + 0.013937 TTP + 0.00309647 Siroheme + 0.0250106 Bactoprenyl diphosphate + 0.00309647 Fe2+ + 0.00309647 fe3 + 0.00309647 ACP + 0.00309647 2-Demethylmenaquinone 8 + 0.0250106 core oligosaccharide lipid A + 0.00309647 Menaquinone 8 + 0.010648 phosphatidylethanolamine dioctadecanoyl + 0.010648 Phosphatidylglycerol dioctadecanoyl + 0.00309647 Ubiquinone-8 + 0.0250106 Peptidoglycan polymer (n subunits) + 0.010648 Diisoheptadecanoylphosphatidylethanolamine + 0.010648 Dianteisoheptadecanoylphosphatidylethanolamine + 0.010648 Diisoheptadecanoylphosphatidylglycerol + 0.010648 Dianteisoheptadecanoylphosphatidylglycerol + 0.010648 Stearoylcardiolipin (B. subtilis) + 0.010648 Isoheptadecanoylcardiolipin (B. subtilis) + 0.010648 Anteisoheptadecanoylcardiolipin (B. subtilis) + Protein biosynthesis + DNA replication + RNA transcription → 40 ADP + 39.9969 Phosphate + 0.484596 PPi + 40 H+ + 0.00309647 Dimethylbenzimidazole + 0.00309647 Cobinamide + Biomass + 0.00309647 apo-ACP + 0.0250106 Peptidoglycan polymer (n-1 subunits)  (cytosol)

6. Peptidoglycan subunit synthesis (rxn10199_c0)
   Undecaprenyl-diphospho-N-acetylmuramoyl--N-acetylglucosamine-L-ala-D-glu-meso-2-6-diaminopimeloyl-D-ala-D-ala + Peptidoglycan polymer (n-1 subunits) → Bactoprenyl diphosphate + Peptidoglycan polymer (n subunits)  (cytosol)

7. aminopeptidase (rxn12637_c0), EC 3.4.13.18
   H2O + gly-asp-L ⇌ Glycine + L-Aspartate  (cytosol)
   Genes: map or IGNI_RS03815 or IGNI_RS00535

8. Gly-Phe aminopeptidase (rxn12846_c0), EC 3.4.11.2
   H2O + Gly-Phe ⇌ Glycine + L-Phenylalanine  (cytosol)
   Genes: map or IGNI_RS03815 or IGNI_RS00535

9. aminopeptidase (rxn12641_c0), EC 3.4.13.18
   H2O + L-alanylglycine ⇌ Glycine + L-Alanine  (cytosol)
   Genes: map or IGNI_RS03815 or IGNI_RS00535

10. Gly-Try aminopeptidase (rxn12847_c0), EC 3.4.11.2
   H2O + Gly-Tyr ⇌ Glycine + L-Tyrosine  (cytosol)
   Genes: map or IGNI_RS03815 or IGNI_RS00535

11. aminopeptidase (rxn12646_c0), EC 3.4.13.18
   H2O + Gly-Gln ⇌ Glycine + L-Glutamine  (cytosol)
   Genes: map or IGNI_RS03815 or IGNI_RS00535

12. Gly-Cys aminopeptidase (rxn12844_c0), EC 3.4.11.2
   H2O + Gly-Cys ⇌ Glycine + L-Cysteine  (cytosol)
   Genes: map or IGNI_RS03815 or IGNI_RS00535

13. methionyl aminopeptidase (rxn12634_c0)
   H2O + gly-glu-L ⇌ L-Glutamate + Glycine  (cytosol)
   Genes: map or IGNI_RS03815 or IGNI_RS00535

14. methionyl aminopeptidase (rxn12640_c0)
   H2O + ala-L-glu-L ⇌ L-Glutamate + L-Alanine  (cytosol)
   Genes: map or IGNI_RS03815 or IGNI_RS00535

15. methionyl aminopeptidase (rxn12644_c0)
   H2O + ala-L-Thr-L ⇌ L-Alanine + L-Threonine  (cytosol)
   Genes: map or IGNI_RS03815 or IGNI_RS00535

16. aminopeptidase (rxn12639_c0), EC 3.4.13.18
   H2O + Ala-Gln ⇌ L-Alanine + L-Glutamine  (cytosol)
   Genes: map or IGNI_RS03815 or IGNI_RS00535

17. aminopeptidase (rxn12633_c0), EC 3.4.13.18
   H2O + ala-L-asp-L ⇌ L-Alanine + L-Aspartate  (cytosol)
   Genes: map or IGNI_RS03815 or IGNI_RS00535

18. aminopeptidase (rxn12642_c0), EC 3.4.13.18
   H2O + Ala-His ⇌ L-Alanine + L-Histidine  (cytosol)
   Genes: map or IGNI_RS03815 or IGNI_RS00535

19. methionyl aminopeptidase (rxn12636_c0)
   H2O + H+ + met-L-ala-L ⇌ L-Alanine + L-Methionine  (cytosol)
   Genes: map or IGNI_RS03815 or IGNI_RS00535

20. aminopeptidase (rxn12635_c0), EC 3.4.13.18
   H2O + Gly-Met ⇌ Glycine + L-Methionine  (cytosol)
   Genes: map or IGNI_RS03815 or IGNI_RS00535

21. Gly-Leu aminopeptidase (rxn12845_c0), EC 3.4.11.2
   H2O + Gly-Leu ⇌ Glycine + L-Leucine  (cytosol)
   Genes: map or IGNI_RS03815 or IGNI_RS00535

22. methionyl aminopeptidase (rxn12645_c0)
   H2O + gly-asn-L ⇌ Glycine + L-Asparagine  (cytosol)
   Genes: map or IGNI_RS03815 or IGNI_RS00535

23. isohexadecanoyl-phosphatidate cytidylyltransferase (rxn10225_c0), EC 2.7.7.41
   CTP + 1,2-diisohexadecanoyl-sn-glycerol 3-phosphate ⇌ PPi + H+ + CDP-1,2-diisohexadecanoylglycerol  (cytosol)
   Genes: IGNI_RS03940

24. isohexadecanoyl-CDPdiacylglycerol:sn-glycerol-3-phosphate 3-phosphatidyltransferase (rxn10264_c0), EC 2.7.8.5
   Glycerol-3-phosphate + CDP-1,2-diisohexadecanoylglycerol ⇌ CMP + Diisohexadecanoylphosphatidylglycerophosphate  (cytosol)
   Genes: IGNI_RS00285

25. 8-methyl-3-oxo-nonanoyl-ACP:NADP+ oxidoreductase (rxn05418_c0), EC 1.1.1.0
   NADPH + H+ + 8-methyl-3-oxo-nonanoyl-ACP ⇌ NADP + 8-methyl-3-hydroxy-nonanoyl-ACP  (cytosol)
   Genes: IGNI_RS05335

26. NAD kinase (dTTP) (rxn10060_c0), EC 2.7.1.23
   NAD + TTP ⇌ NADP + H+ + dTDP  (cytosol)
   Genes: IGNI_RS02775

27. palmitoyl-lipoteichoic acid synthesis (n=24), linked, N-acetylglucosamine substituted (rxn10307_c0), EC 2.7.8.-
   24 UDP-N-acetylglucosamine + Palmitoyllipoteichoic acid (n=24), linked, unsubstituted ⇌ 24 UDP + Palmitoyllipoteichoic acid (n=24), linked, N-acetyl-D-glucosamine  (cytosol)
   Genes: IGNI_RS03995

28. methionyl aminopeptidase (rxn12638_c0)
   H2O + gly-pro-L → Glycine + L-Proline  (cytosol)
   Genes: map or IGNI_RS03815 or IGNI_RS00535

29. FACOAL150(anteiso) (rxn05248_c0), EC 6.2.1.3
   ATP + CoA + fa4 → PPi + AMP + fa4coa  (cytosol)
   Genes: IGNI_RS01960

30. 3-Hydroxyoctodecanoyl-ACP:NADP+ oxidoreductase (rxn05461_c0), EC 1.1.1.0
   NADPH + H+ + 3-Oxooctodecanoyl-ACP ⇌ NADP + 3-Hydroxyoctodecanoyl-ACP  (cytosol)
   Genes: IGNI_RS05335

31. isotetradecanoyl-phosphatidate cytidylyltransferase (rxn10222_c0), EC 2.7.7.41
   CTP + 1,2-diisotetradecanoyl-sn-glycerol 3-phosphate ⇌ PPi + H+ + CDP-1,2-diisotetradecanoylglycerol  (cytosol)
   Genes: IGNI_RS03940

32. isotetradecanoyl-CDPdiacylglycerol:sn-glycerol-3-phosphate 3-phosphatidyltransferase (rxn10261_c0), EC 2.7.8.5
   Glycerol-3-phosphate + CDP-1,2-diisotetradecanoylglycerol ⇌ CMP + Diisotetradecanoylphosphatidylglycerophosphate  (cytosol)
   Genes: IGNI_RS00285

33. pyruvate ferredoxin oxidoreductase (rxn05938_c0), EC 1.2.7.1
   CO2 + Acetyl-CoA + H+ + Reducedferredoxin ⇌ CoA + Pyruvate + Oxidizedferredoxin  (cytosol)
   Genes: IGNI_RS06465 or porB or IGNI_RS06475 or (IGNI_RS06470 and IGNI_RS00910)

34. 2-Acetolactate pyruvate-lyase (carboxylating) (rxn02185_c0), EC 2.2.1.6
   TPP + ALCTT ⇌ Pyruvate + 2-Hydroxyethyl-ThPP  (cytosol)
   Genes: IGNI_RS05650 and ilvB

35. D-alanine:oxygen oxidoreductase (deaminating) (rxn04092_c0), EC 1.4.3.19, 1.4.3.3
   NH3 + Pyruvate + H2O2 → H2O + O2 + D-Alanine  (cytosol)

36. (S)-2-Aceto-2-hydroxybutanoate pyruvate-lyase (carboxylating) (rxn03194_c0), EC 2.2.1.6
   2-Oxobutyrate + 2-Hydroxyethyl-ThPP ⇌ TPP + 2-Aceto-2-hydroxybutanoate  (cytosol)
   Genes: ilvB and IGNI_RS05650

37. anteisopentadecanoyl-lipoteichoic acid synthesis (n=24), linked, N-acetylglucosamine substituted (rxn10314_c0), EC 2.7.8.-
   24 UDP-N-acetylglucosamine + Anteisopentadecanoyllipoteichoic acid (n=24), linked, unsubstituted ⇌ 24 UDP + Anteisopentadecanoyllipoteichoic acid (n=24), linked, N-acetyl-D-glucosamine  (cytosol)
   Genes: IGNI_RS03995

38. NCAIR synthetase and NCAIR mutase (rxn05229_c0)
   ATP + H2CO3 + AIR → ADP + Phosphate + H+ + 5'-Phosphoribosyl-4-carboxy-5-aminoimidazole  (cytosol)
   Genes: purE

39. 4-methyl-3-oxo-pentanoyl-ACP:NADP+ oxidoreductase (rxn05410_c0), EC 1.1.1.0
   NADPH + H+ + 4-methyl-3-oxo-pentanoyl-ACP ⇌ NADP + 4-methyl-3-hydroxy-pentanoyl-ACP  (cytosol)
   Genes: IGNI_RS05335

40. 10-methyl-3-oxo-undecanoyl-ACP:NADP+ oxidoreductase (rxn05422_c0), EC 1.1.1.0
   NADPH + H+ + 10-methyl-3-oxo-undecanoyl-ACP ⇌ NADP + 10-methyl-3-hydroxy-undecanoyl-ACP  (cytosol)
   Genes: IGNI_RS05335

41. 4-amino-5-hydroxymethyl-2-methylpyrimidine synthetase (rxn09997_c0)
   H2O + AIR ⇌ 0.5 O2 + Phosphate + H+ + Glycolaldehyde + Toxopyrimidine  (cytosol)
   Genes: thiC

42. Ethanolamine:oxygen oxidoreductase (deaminating) (rxn01072_c0), EC 1.4.3.8
   NH3 + H2O2 + Glycolaldehyde → H2O + O2 + Aminoethanol  (cytosol)

43. RNA transcription (rxn13784_c0)
   → RNA transcription  (cytosol)
   Genes: IGNI_RS01650

44. aminopeptidase (rxn12643_c0), EC 3.4.13.18
   H2O + Ala-Leu → L-Alanine + L-Leucine  (cytosol)
   Genes: map or IGNI_RS03815 or IGNI_RS00535

45. FACOAL170(anteiso) (rxn05251_c0), EC 6.2.1.3
   ATP + CoA + fa12 → PPi + AMP + fa12coa  (cytosol)
   Genes: IGNI_RS01960

46. anteisoheptadecanoyl-glycerol-3-phosphate O-acyltransferase (rxn10206_c0), EC 2.3.1.15
   Glycerol-3-phosphate + fa12coa → CoA + 1-anteisoheptadecanoyl-sn-glycerol 3-phosphate  (cytosol)

47. anteisoheptadecanoyl-1-acylglycerol-3-phosphate O-acyltransferase (rxn10215_c0), EC 2.3.1.51
   fa12coa + 1-anteisoheptadecanoyl-sn-glycerol 3-phosphate → CoA + H+ + 1,2-dianteisoheptadecanoyl-sn-glycerol 3-phosphate  (cytosol)

48. anteisoheptadecanoyl-phosphatidate cytidylyltransferase (rxn10221_c0), EC 2.7.7.41
   CTP + 1,2-dianteisoheptadecanoyl-sn-glycerol 3-phosphate ⇌ PPi + H+ + CDP-1,2-dianteisoheptadecanoylglycerol  (cytosol)
   Genes: IGNI_RS03940

49. anteisoheptadecanoyl-CDPdiacylglycerol:sn-glycerol-3-phosphate 3-phosphatidyltransferase (rxn10260_c0), EC 2.7.8.5
   Glycerol-3-phosphate + CDP-1,2-dianteisoheptadecanoylglycerol ⇌ CMP + Dianteisoheptadecanoylphosphatidylglycerophosphate  (cytosol)
   Genes: IGNI_RS00285

50. anteisoheptadecanoyl-Phosphatidylglycerophosphate phosphohydrolase (rxn10266_c0), EC 3.1.3.27
   H2O + Dianteisoheptadecanoylphosphatidylglycerophosphate → Phosphate + H+ + Dianteisoheptadecanoylphosphatidylglycerol  (cytosol)

51. anteisoheptadecanoyl-cardiolipin synthase (rxn10338_c0)
   2 Dianteisoheptadecanoylphosphatidylglycerol → Glycerol + Anteisoheptadecanoylcardiolipin (B. subtilis)  (cytosol)

52. anteisoheptadecanoyl-CDPdiacylglycerol-serine O-phosphatidyltransferase (rxn10227_c0), EC 2.7.8.8
   L-Serine + CDP-1,2-dianteisoheptadecanoylglycerol → CMP + 2 H+ + Dianteisoheptadecanoylphosphatidylserine  (cytosol)

53. anteisoheptadecanoyl-phosphatidylserine decarboxylase (rxn10233_c0), EC 4.1.1.65
   2 H+ + Dianteisoheptadecanoylphosphatidylserine → CO2 + Dianteisoheptadecanoylphosphatidylethanolamine  (cytosol)

54. Protein biosynthesis (rxn13782_c0)
   → Protein biosynthesis  (cytosol)
   Genes: leuS and trpS and pheS and aspS and IGNI_RS04715 and gatB and pheT and IGNI_RS04825 and metG and IGNI_RS01145 and serS and IGNI_RS05710 and IGNI_RS04775 and hisS and ileS and alaS and IGNI_RS04400 and IGNI_RS01795 and cysS

55. 14-methyl-3-oxo-pentadecanoyl-ACP:NADP+ oxidoreductase (rxn05430_c0), EC 1.1.1.0
   NADPH + H+ + 14-methyl-3-oxo-pentadecanoyl-ACP ⇌ NADP + 14-methyl-3-hydroxy-pentadecanoyl-ACP  (cytosol)
   Genes: IGNI_RS05335

56. anteisopentadecanoyl-phosphatidate cytidylyltransferase (rxn10224_c0), EC 2.7.7.41
   CTP + 1,2-dianteisopentadecanoyl-sn-glycerol 3-phosphate ⇌ PPi + H+ + CDP-1,2-dianteisopentadecanoylglycerol  (cytosol)
   Genes: IGNI_RS03940

57. anteisopentadecanoyl-CDPdiacylglycerol:sn-glycerol-3-phosphate 3-phosphatidyltransferase (rxn10263_c0), EC 2.7.8.5
   Glycerol-3-phosphate + CDP-1,2-dianteisopentadecanoylglycerol ⇌ CMP + Dianteisopentadecanoylphosphatidylglycerophosphate  (cytosol)
   Genes: IGNI_RS00285

58. 2-Acetolactate methylmutase (rxn02187_c0), EC 5.4.99.3
   ALCTT ⇌ 2-Oxo-3-hydroxyisovalerate  (cytosol)
   Genes: ilvC

59. isopentadecanoyl-lipoteichoic acid synthesis (n=24), linked, N-acetylglucosamine substituted (rxn10313_c0), EC 2.7.8.-
   24 UDP-N-acetylglucosamine + Isopentadecanoyllipoteichoic acid (n=24), linked, unsubstituted ⇌ 24 UDP + Isopentadecanoyllipoteichoic acid (n=24), linked, N-acetyl-D-glucosamine  (cytosol)
   Genes: IGNI_RS03995

60. rxn04132 (rxn04132_c0)
   H2O + 5-Hydroxyisourate → CO2 + H+ + (R)-Allantoin  (cytosol)

61. isoheptadecanoyl-lipoteichoic acid synthesis (n=24), linked, N-acetylglucosamine substituted (rxn10310_c0), EC 2.7.8.-
   24 UDP-N-acetylglucosamine + Isoheptadecanoyllipoteichoic acid (n=24), linked, unsubstituted ⇌ 24 UDP + Isoheptadecanoyllipoteichoic acid (n=24), linked, N-acetyl-D-glucosamine  (cytosol)
   Genes: IGNI_RS03995

62. FACOAL140(ISO) (rxn05247_c0), EC 6.2.1.3
   ATP + CoA + fa1 → PPi + AMP + fa1coa  (cytosol)
   Genes: IGNI_RS01960

63. FACOAL170(ISO) (rxn05252_c0), EC 6.2.1.3
   ATP + CoA + fa11 → PPi + AMP + fa11coa  (cytosol)
   Genes: IGNI_RS01960

64. isoheptadecanoyl-1-acylglycerol-3-phosphate O-acyltransferase (rxn10214_c0), EC 2.3.1.51
   fa11coa + 1-isoheptadecanoyl-sn-glycerol 3-phosphate → CoA + H+ + 1,2-diisoheptadecanoyl-sn-glycerol 3-phosphate  (cytosol)

65. isoheptadecanoyl-phosphatidate cytidylyltransferase (rxn10220_c0), EC 2.7.7.41
   CTP + 1,2-diisoheptadecanoyl-sn-glycerol 3-phosphate ⇌ PPi + H+ + CDP-1,2-diisoheptadecanoylglycerol  (cytosol)
   Genes: IGNI_RS03940

66. isoheptadecanoyl-CDPdiacylglycerol:sn-glycerol-3-phosphate 3-phosphatidyltransferase (rxn10259_c0), EC 2.7.8.5
   Glycerol-3-phosphate + CDP-1,2-diisoheptadecanoylglycerol ⇌ CMP + Diisoheptadecanoylphosphatidylglycerophosphate  (cytosol)
   Genes: IGNI_RS00285

67. isoheptadecanoyl-Phosphatidylglycerophosphate phosphohydrolase (rxn10265_c0), EC 3.1.3.27
   H2O + Diisoheptadecanoylphosphatidylglycerophosphate → Phosphate + H+ + Diisoheptadecanoylphosphatidylglycerol  (cytosol)

68. isoheptadecanoyl-cardiolipin synthase (rxn10337_c0)
   2 Diisoheptadecanoylphosphatidylglycerol → Glycerol + Isoheptadecanoylcardiolipin (B. subtilis)  (cytosol)

69. isoheptadecanoyl-CDPdiacylglycerol-serine O-phosphatidyltransferase (rxn10226_c0), EC 2.7.8.8
   L-Serine + CDP-1,2-diisoheptadecanoylglycerol → CMP + 2 H+ + Diisoheptadecanoylphosphatidylserine  (cytosol)

70. isoheptadecanoyl-phosphatidylserine decarboxylase (rxn10232_c0), EC 4.1.1.65
   2 H+ + Diisoheptadecanoylphosphatidylserine → CO2 + Diisoheptadecanoylphosphatidylethanolamine  (cytosol)

71. isoheptadecanoyl-glycerol-3-phosphate O-acyltransferase (rxn10205_c0), EC 2.3.1.15
   Glycerol-3-phosphate + fa11coa → CoA + 1-isoheptadecanoyl-sn-glycerol 3-phosphate  (cytosol)

72. D-glucose-6-phosphate aldose-ketose-isomerase (rxn00558_c0), EC 5.3.1.9
   D-glucose-6-phosphate ⇌ D-fructose-6-phosphate  (cytosol)
   Genes: IGNI_RS02150

73. stearoyl-lipoteichoic acid synthesis (n=24), linked, N-acetylglucosamine substituted (rxn10309_c0), EC 2.7.8.-
   24 UDP-N-acetylglucosamine + Stearoyllipoteichoic acid (n=24), linked, unsubstituted ⇌ 24 UDP + Stearoyllipoteichoic acid (n=24), linked, N-acetyl-D-glucosamine  (cytosol)
   Genes: IGNI_RS03995

74. FACOAL150(ISO) (rxn05249_c0), EC 6.2.1.3
   ATP + CoA + fa3 → PPi + AMP + fa3coa  (cytosol)
   Genes: IGNI_RS01960

75. isopentadecanoyl-phosphatidate cytidylyltransferase (rxn10223_c0), EC 2.7.7.41
   CTP + 1,2-diisopentadecanoyl-sn-glycerol 3-phosphate ⇌ PPi + H+ + CDP-1,2-diisopentadecanoylglycerol  (cytosol)
   Genes: IGNI_RS03940

76. isopentadecanoyl-CDPdiacylglycerol:sn-glycerol-3-phosphate 3-phosphatidyltransferase (rxn10262_c0), EC 2.7.8.5
   Glycerol-3-phosphate + CDP-1,2-diisopentadecanoylglycerol ⇌ CMP + Diisopentadecanoylphosphatidylglycerophosphate  (cytosol)
   Genes: IGNI_RS00285

77. isohexadecanoyl-lipoteichoic acid synthesis (n=24), linked, N-acetylglucosamine substituted (rxn10315_c0), EC 2.7.8.-
   24 UDP-N-acetylglucosamine + Isohexadecanoyllipoteichoic acid (n=24), linked, unsubstituted ⇌ 24 UDP + Isohexadecanoyllipoteichoic acid (n=24), linked, N-acetyl-D-glucosamine  (cytosol)
   Genes: IGNI_RS03995

78. 6-methyl-3-oxo-heptanoyl-ACP:NADP+ oxidoreductase (rxn05414_c0), EC 1.1.1.0
   NADPH + H+ + 6-methyl-3-oxo-heptanoyl-ACP ⇌ NADP + 6-methyl-3-hydroxy-heptanoyl-ACP  (cytosol)
   Genes: IGNI_RS05335

79. rxn04133 (rxn04133_c0)
   H2O + 5-Hydroxyisourate → CO2 + H+ + Allantoin  (cytosol)

80. Acetamide amidohydrolase (rxn00231_c0), EC 3.5.1.4
   H2O + Acetamide → NH3 + Acetate  (cytosol)
   Genes: IGNI_RS04425

81. myristoyl-lipoteichoic acid synthesis (n=24), linked, N-acetylglucosamine substituted (rxn10308_c0), EC 2.7.8.-
   24 UDP-N-acetylglucosamine + Myristoyllipoteichoic acid (n=24), linked, unsubstituted ⇌ 24 UDP + Myristoyllipoteichoic acid (n=24), linked, N-acetyl-D-glucosamine  (cytosol)
   Genes: IGNI_RS03995

82. 12-methyl-3-oxo-tridecanoyl-ACP:NADP+ oxidoreductase (rxn05426_c0), EC 1.1.1.0
   NADPH + H+ + 12-methyl-3-oxo-tridecanoyl-ACP ⇌ NADP + 12-methyl-3-hydroxy-tridecanoyl-ACP  (cytosol)
   Genes: IGNI_RS05335

83. isotetradecanoyl-lipoteichoic acid synthesis (n=24), linked, N-acetylglucosamine substituted (rxn10312_c0), EC 2.7.8.-
   24 UDP-N-acetylglucosamine + Isotetradecanoyllipoteichoic acid (n=24), linked, unsubstituted ⇌ 24 UDP + Isotetradecanoyllipoteichoic acid (n=24), linked, N-acetyl-D-glucosamine  (cytosol)
   Genes: IGNI_RS03995

84. menaquinone biosynthesis protein-related (rxn04675_c0), EC 2.5.1.64, 4.1.1.71, 4.1.3.-
   2-Oxoglutarate + H+ + Isochorismate → CO2 + Pyruvate + SHCHC  (cytosol)

85. Allantoin amidohydrolase (rxn01748_c0), EC 3.5.2.5
   Allantoate → H2O + Allantoin  (cytosol)

86. S-Adenosyl-L-methionine hydrolase (rxn00125_c0), EC 3.3.1.2
   H+ + 5-Methylthioadenosine + L-Homoserine → H2O + S-Adenosyl-L-methionine  (cytosol)

87. Methyltransferase (rxn11944_c0), EC 2.1.1.-
   S-Adenosyl-L-methionine + Tetrahydropteroyltri-L-glutamate → S-Adenosyl-homocysteine + H+ + 5-Methyltetrahydropteroyltri-L-glutamate  (cytosol)
   Genes: IGNI_RS03865 and IGNI_RS03860

88. rxn12060 (rxn12060_c0)
   2 S-Adenosyl-homocysteine + 2 H+ + Theophylline → 2 S-Adenosyl-L-methionine + XAN  (cytosol)

89. stearoyl-cardiolipin synthase (rxn10336_c0)
   2 Phosphatidylglycerol dioctadecanoyl → Glycerol + Stearoylcardiolipin (B. subtilis)  (cytosol)

90. 4-hydroxy-benzyl-alcohol dehydrogenase (rxn12239_c0)
   NAD + 4-Hydroxy-benzylalcohol → NADH + H+ + p-Hydroxybenzaldehyde  (cytosol)

91. 2-octaprenylphenol hydroxylase (rxn12225_c0)
   O2 + 2 2-Octaprenylphenol → 2 2-Octaprenyl-6-hydroxyphenol  (cytosol)

92. L-Arginine,NADPH:oxygen oxidoreductase (nitric-oxide-forming) (rxn00399_c0), EC 1.14.13.39
   2 H2O + NADP + H+ + 2 Citrulline + 2 NO → NADPH + 3 O2 + 2 L-Arginine  (cytosol)

93. (S)-2-methylbutanoyl-CoA:oxygen 2,3-oxidoreductase (rxn02268_c0), EC 1.3.99.2
   2 H2O + 2 Tiglyl-CoA → O2 + 2 2-Methylbutyryl-CoA  (cytosol)

94. 2-methylbutanoyl-CoA:[acyl-carrier-protein] transferase (rxn05358_c0), EC 2.3.1.0
   2-Methylbutyryl-CoA + ACP → CoA + H+ + 2-methylbutyryl-ACP  (cytosol)

95. 4-methyl-3-oxo-hexanoyl-ACP:malonyl-[acyl-carrier-protein] C-acyltransferase (decarboxylating) (rxn05359_c0), EC 2.3.1.0
   Malonyl-acyl-carrierprotein- + 2-methylbutyryl-ACP → CO2 + ACP + 4-methyl-3-oxo-hexanoyl-ACP  (cytosol)

96. 3-methylbutanoyl-CoA:[acyl-carrier-protein] transferase (rxn05383_c0), EC 2.3.1.0
   Isovaleryl-CoA + ACP → CoA + H+ + isovaleryl-ACP  (cytosol)

97. 3-methylbutanoyl-ACP:malonyl-[acyl-carrier-protein] C-acyltransferase (decarboxylating) (rxn05384_c0), EC 2.3.1.0
   Malonyl-acyl-carrierprotein- + isovaleryl-ACP → CO2 + ACP + 5-methyl-3-oxo-hexanoyl-ACP  (cytosol)

98. 5-methyl-3-oxo-hexanoyl-ACP:NADP+ oxidoreductase (rxn05385_c0), EC 1.1.1.0
   NADPH + H+ + 5-methyl-3-oxo-hexanoyl-ACP ⇌ NADP + 5-methyl-3-hydroxy-hexanoyl-ACP  (cytosol)
   Genes: IGNI_RS05335

99. 5-methyl-3-hydroxy-hexanoyl-ACP hydro-lyase (rxn05386_c0), EC 4.2.1.0
   5-methyl-3-hydroxy-hexanoyl-ACP → H2O + 5-methyl-trans-hex-2-enoyl-ACP  (cytosol)

100. 5-methyl-trans-hex-2-enoyl-ACP:NAD+ oxidoreductase (A-specific) (rxn05439_c0), EC 1.3.1.0
   NADH + H+ + 5-methyl-trans-hex-2-enoyl-ACP → NAD + 5-methyl-hexanoyl-ACP  (cytosol)

101. 5-methyl-hexanoyl-ACP:malonyl-[acyl-carrier-protein] C-acyltransferase (decarboxylating) (rxn05388_c0), EC 2.3.1.0
   Malonyl-acyl-carrierprotein- + 5-methyl-hexanoyl-ACP → CO2 + ACP + 7-methyl-3-oxo-octanoyl-ACP  (cytosol)

102. 7-methyl-3-oxo-octanoyl-ACP:NADP+ oxidoreductase (rxn05389_c0), EC 1.1.1.0
   NADPH + H+ + 7-methyl-3-oxo-octanoyl-ACP ⇌ NADP + 7-methyl-3-hydroxy-octanoyl-ACP  (cytosol)
   Genes: IGNI_RS05335

103. 7-methyl-3-hydroxy-octanoyl-ACP hydro-lyase (rxn05390_c0), EC 4.2.1.0
   7-methyl-3-hydroxy-octanoyl-ACP → H2O + 7-methyl-trans-oct-2-enoyl-ACP  (cytosol)

104. 7-methyl-trans-oct-2-enoyl-ACP:NAD+ oxidoreductase (A-specific) (rxn05440_c0), EC 1.3.1.0
   NADH + H+ + 7-methyl-trans-oct-2-enoyl-ACP → NAD + 7-methyl-octanoyl-ACP  (cytosol)

105. 7-methyl-octanoyl-ACP:malonyl-[acyl-carrier-protein] C-acyltransferase (decarboxylating) (rxn05392_c0), EC 2.3.1.0
   Malonyl-acyl-carrierprotein- + 7-methyl-octanoyl-ACP → CO2 + ACP + 9-methyl-3-oxo-decanoyl-ACP  (cytosol)

106. 9-methyl-3-oxo-decanoyl-ACP:NADP+ oxidoreductase (rxn05393_c0), EC 1.1.1.0
   NADPH + H+ + 9-methyl-3-oxo-decanoyl-ACP ⇌ NADP + 9-methyl-3-hydroxy-decanoyl-ACP  (cytosol)
   Genes: IGNI_RS05335

107. 9-methyl-3-hydroxy-decanoyl-ACP hydro-lyase (rxn05394_c0), EC 4.2.1.0
   9-methyl-3-hydroxy-decanoyl-ACP → H2O + 9-methyl-trans-dec-2-enoyl-ACP  (cytosol)

108. 9-methyl-trans-dec-2-enoyl-ACP:NAD+ oxidoreductase (A-specific) (rxn05441_c0), EC 1.3.1.0
   NADH + H+ + 9-methyl-trans-dec-2-enoyl-ACP → NAD + 9-methyl-decanoyl-ACP  (cytosol)

109. 9-methyl-decanoyl-ACP:malonyl-[acyl-carrier-protein] C-acyltransferase (decarboxylating) (rxn05396_c0), EC 2.3.1.0
   Malonyl-acyl-carrierprotein- + 9-methyl-decanoyl-ACP → CO2 + ACP + 11-methyl-3-oxo-dodecanoyl-ACP  (cytosol)

110. 11-methyl-3-oxo-dodecanoyl-ACP:NADP+ oxidoreductase (rxn05397_c0), EC 1.1.1.0
   NADPH + H+ + 11-methyl-3-oxo-dodecanoyl-ACP ⇌ NADP + 11-methyl-3-hydroxy-dodecanoyl-ACP  (cytosol)
   Genes: IGNI_RS05335

111. 11-methyl-3-hydroxy-dodecanoyl-ACP hydro-lyase (rxn05398_c0), EC 4.2.1.0
   11-methyl-3-hydroxy-dodecanoyl-ACP → H2O + 11-methyl-trans-dodec-2-enoyl-ACP  (cytosol)

112. 11-methyl-trans-dodec-2-enoyl-ACP:NAD+ oxidoreductase (A-specific) (rxn05442_c0), EC 1.3.1.0
   NADH + H+ + 11-methyl-trans-dodec-2-enoyl-ACP → NAD + 11-methyl-dodecanoyl-ACP  (cytosol)

113. 11-methyl-dodecanoyl-ACP:malonyl-[acyl-carrier-protein] C-acyltransferase (decarboxylating) (rxn05400_c0), EC 2.3.1.0
   Malonyl-acyl-carrierprotein- + 11-methyl-dodecanoyl-ACP → CO2 + ACP + 13-methyl-3-oxo-tetra-decanoyl-ACP  (cytosol)

114. 13-methyl-3-oxo-tetra-decanoyl-ACP:NADP+ oxidoreductase (rxn05401_c0), EC 1.1.1.0
   NADPH + H+ + 13-methyl-3-oxo-tetra-decanoyl-ACP ⇌ NADP + 13-methyl-3-hydroxy-tetra-decanoyl-ACP  (cytosol)
   Genes: IGNI_RS05335

115. 13-methyl-3-hydroxy-tetra-decanoyl-ACP hydro-lyase (rxn05402_c0), EC 4.2.1.0
   13-methyl-3-hydroxy-tetra-decanoyl-ACP → H2O + 13-methyl-trans-tetra-dec-2-enoyl-ACP  (cytosol)

116. 13-methyl-trans-tetra-dec-2-enoyl-ACP:NAD+ oxidoreductase (A-specific) (rxn05443_c0), EC 1.3.1.0
   NADH + H+ + 13-methyl-trans-tetra-dec-2-enoyl-ACP → NAD + 13-methyl-tetra-decanoyl-ACP  (cytosol)

117. 13-methyl-tetra-decanoyl-ACP:malonyl-[acyl-carrier-protein] C-acyltransferase (decarboxylating) (rxn05404_c0), EC 2.3.1.0
   Malonyl-acyl-carrierprotein- + 13-methyl-tetra-decanoyl-ACP → CO2 + ACP + 15-methyl-3-oxo-hexa-decanoyl-ACP  (cytosol)

118. 15-methyl-3-oxo-hexa-decanoyl-ACP:NADP+ oxidoreductase (rxn05405_c0), EC 1.1.1.0
   NADPH + H+ + 15-methyl-3-oxo-hexa-decanoyl-ACP ⇌ NADP + 15-methyl-3-hydroxy-hexa-decanoyl-ACP  (cytosol)
   Genes: IGNI_RS05335

119. 15-methyl-3-hydroxy-hexa-decanoyl-ACP hydro-lyase (rxn05406_c0), EC 4.2.1.0
   15-methyl-3-hydroxy-hexa-decanoyl-ACP → H2O + 15-methyl-trans-hexa-dec-2-enoyl-ACP  (cytosol)

120. 15-methyl-trans-hexa-dec-2-enoyl-ACP:NAD+ oxidoreductase (A-specific) (rxn05444_c0), EC 1.3.1.0
   NADH + H+ + 15-methyl-trans-hexa-dec-2-enoyl-ACP → NAD + 15-methyl-hexa-decanoyl-ACP  (cytosol)

121. 15-methyl-hexa-decanoyl-ACP:[acyl-carrier-protein] transferase (rxn05454_c0), EC 2.3.1.0
   CoA + 2 H+ + 15-methyl-hexa-decanoyl-ACP → fa11coa + ACP  (cytosol)

122. 4-methyl-3-oxo-hexanoyl-ACP:NADP+ oxidoreductase (rxn05360_c0), EC 1.1.1.0
   NADPH + H+ + 4-methyl-3-oxo-hexanoyl-ACP ⇌ NADP + 4-methyl-3-hydroxy-hexanoyl-ACP  (cytosol)
   Genes: IGNI_RS05335

123. 4-methyl-3-hydroxy-hexanoyl-ACP hydro-lyase (rxn05361_c0), EC 4.2.1.0
   4-methyl-3-hydroxy-hexanoyl-ACP → H2O + 4-methyl-trans-hex-2-enoyl-ACP  (cytosol)

124. 4-methyl-trans-hex-2-enoyl-ACP:NAD+ oxidoreductase (A-specific) (rxn05433_c0), EC 1.3.1.0
   NADH + H+ + 4-methyl-trans-hex-2-enoyl-ACP → NAD + 4-methyl-hexanoyl-ACP  (cytosol)

125. 4-methyl-hexanoyl-ACP:malonyl-[acyl-carrier-protein] C-acyltransferase (decarboxylating) (rxn05363_c0), EC 2.3.1.0
   Malonyl-acyl-carrierprotein- + 4-methyl-hexanoyl-ACP → CO2 + ACP + 6-methyl-3-oxo-octanoyl-ACP  (cytosol)

126. 6-methyl-3-oxo-octanoyl-ACP:NADP+ oxidoreductase (rxn05364_c0), EC 1.1.1.0
   NADPH + H+ + 6-methyl-3-oxo-octanoyl-ACP ⇌ NADP + 6-methyl-3-hydroxy-octanoyl-ACP  (cytosol)
   Genes: IGNI_RS05335

127. 6-methyl-3-hydroxy-octanoyl-ACP hydro-lyase (rxn05365_c0), EC 4.2.1.0
   6-methyl-3-hydroxy-octanoyl-ACP → H2O + 6-methyl-trans-oct-2-enoyl-ACP  (cytosol)

128. 6-methyl-trans-oct-2-enoyl-ACP:NAD+ oxidoreductase (A-specific) (rxn05434_c0), EC 1.3.1.0
   NADH + H+ + 6-methyl-trans-oct-2-enoyl-ACP → NAD + 6-methyl-octanoyl-ACP  (cytosol)

129. 6-methyl-octanoyl-ACP:malonyl-[acyl-carrier-protein] C-acyltransferase (decarboxylating) (rxn05367_c0), EC 2.3.1.0
   Malonyl-acyl-carrierprotein- + 6-methyl-octanoyl-ACP → CO2 + ACP + 8-methyl-3-oxo-decanoyl-ACP  (cytosol)

130. 8-methyl-3-oxo-decanoyl-ACP:NADP+ oxidoreductase (rxn05368_c0), EC 1.1.1.0
   NADPH + H+ + 8-methyl-3-oxo-decanoyl-ACP ⇌ NADP + 8-methyl-3-hydroxy-decanoyl-ACP  (cytosol)
   Genes: IGNI_RS05335

131. 8-methyl-3-hydroxy-decanoyl-ACP hydro-lyase (rxn05369_c0), EC 4.2.1.0
   8-methyl-3-hydroxy-decanoyl-ACP → H2O + 8-methyl-trans-dec-2-enoyl-ACP  (cytosol)

132. 8-methyl-trans-dec-2-enoyl-ACP:NAD+ oxidoreductase (A-specific) (rxn05435_c0), EC 1.3.1.0
   NADH + H+ + 8-methyl-trans-dec-2-enoyl-ACP → NAD + 8-methyl-decanoyl-ACP  (cytosol)

133. 8-methyl-decanoyl-ACP:malonyl-[acyl-carrier-protein] C-acyltransferase (decarboxylating) (rxn05371_c0), EC 2.3.1.0
   Malonyl-acyl-carrierprotein- + 8-methyl-decanoyl-ACP → CO2 + ACP + 10-methyl-3-oxo-dodecanoyl-ACP  (cytosol)

134. 10-methyl-3-oxo-dodecanoyl-ACP:NADP+ oxidoreductase (rxn05372_c0), EC 1.1.1.0
   NADPH + H+ + 10-methyl-3-oxo-dodecanoyl-ACP ⇌ NADP + 10-methyl-3-hydroxy-dodecanoyl-ACP  (cytosol)
   Genes: IGNI_RS05335

135. 10-methyl-3-hydroxy-dodecanoyl-ACP hydro-lyase (rxn05373_c0), EC 4.2.1.0
   10-methyl-3-hydroxy-dodecanoyl-ACP → H2O + 10-methyl-trans-dodec-2-enoyl-ACP  (cytosol)

136. 10-methyl-trans-dodec-2-enoyl-ACP:NAD+ oxidoreductase (A-specific) (rxn05436_c0), EC 1.3.1.0
   NADH + H+ + 10-methyl-trans-dodec-2-enoyl-ACP → NAD + 10-methyl-dodecanoyl-ACP  (cytosol)

137. 10-methyl-dodecanoyl-ACP:malonyl-[acyl-carrier-protein] C-acyltransferase (decarboxylating) (rxn05375_c0), EC 2.3.1.0
   Malonyl-acyl-carrierprotein- + 10-methyl-dodecanoyl-ACP → CO2 + ACP + 12-methyl-3-oxo-tetra-decanoyl-ACP  (cytosol)

138. 12-methyl-3-oxo-tetra-decanoyl-ACP:NADP+ oxidoreductase (rxn05376_c0), EC 1.1.1.0
   NADPH + H+ + 12-methyl-3-oxo-tetra-decanoyl-ACP ⇌ NADP + 12-methyl-3-hydroxy-tetra-decanoyl-ACP  (cytosol)
   Genes: IGNI_RS05335

139. 12-methyl-3-hydroxy-tetra-decanoyl-ACP hydro-lyase (rxn05377_c0), EC 4.2.1.0
   12-methyl-3-hydroxy-tetra-decanoyl-ACP → H2O + 12-methyl-trans-tetra-dec-2-enoyl-ACP  (cytosol)

140. 12-methyl-trans-tetra-dec-2-enoyl-ACP:NAD+ oxidoreductase (A-specific) (rxn05437_c0), EC 1.3.1.0
   NADH + H+ + 12-methyl-trans-tetra-dec-2-enoyl-ACP → NAD + 12-methyl-tetra-decanoyl-ACP  (cytosol)

141. 12-methyl-tetra-decanoyl-ACP:malonyl-[acyl-carrier-protein] C-acyltransferase (decarboxylating) (rxn05379_c0), EC 2.3.1.0
   Malonyl-acyl-carrierprotein- + 12-methyl-tetra-decanoyl-ACP → CO2 + ACP + 14-methyl-3-oxo-hexa-decanoyl-ACP  (cytosol)

142. 14-methyl-3-oxo-hexa-decanoyl-ACP:NADP+ oxidoreductase (rxn05380_c0), EC 1.1.1.0
   NADPH + H+ + 14-methyl-3-oxo-hexa-decanoyl-ACP ⇌ NADP + 14-methyl-3-hydroxy-hexa-decanoyl-ACP  (cytosol)
   Genes: IGNI_RS05335

143. 14-methyl-3-hydroxy-hexa-decanoyl-ACP hydro-lyase (rxn05381_c0), EC 4.2.1.0
   14-methyl-3-hydroxy-hexa-decanoyl-ACP → H2O + 14-methyl-trans-hexa-dec-2-enoyl-ACP  (cytosol)

144. 14-methyl-trans-hexa-dec-2-enoyl-ACP:NAD+ oxidoreductase (A-specific) (rxn05438_c0), EC 1.3.1.0
   NADH + H+ + 14-methyl-trans-hexa-dec-2-enoyl-ACP → NAD + 14-methyl-hexa-decanoyl-ACP  (cytosol)

145. 14-methyl-hexa-decanoyl-ACP:[acyl-carrier-protein] transferase (rxn05452_c0), EC 2.3.1.0
   CoA + 2 H+ + 14-methyl-hexa-decanoyl-ACP → fa12coa + ACP  (cytosol)

146. acetyl-phosphate ammonia:thioredoxin disulfide oxidoreductase(glycine-forming) (rxn11676_c0), EC 1.21.4.2
   H2O + NH3 + Acetylphosphate + trdox → Phosphate + Glycine + H+ + trdrd  (cytosol)

147. 2-octaprenyl-6-methoxyphenol hydroxylase (rxn12224_c0)
   O2 + 2-Octaprenyl-6-methoxyphenol → H2O + 2-Octaprenyl-6-methoxy-1,4-benzoquinone  (cytosol)

148. rxn12008 (rxn12008_c0), EC 2.5.1.-
   Isopentenyldiphosphate + all-trans-Heptaprenyl diphosphate → PPi + H+ + Farnesylfarnesylgeraniol  (cytosol)

149. (3R)-3-Hydroxypalmitoyl-[acyl-carrier-protein] hydro-lyase (rxn13846_c0)
   H2O + Tetradecenoyl-ACP → HMA  (cytosol)

Genes: IGNI_RS01960, IGNI_RS03995, IGNI_RS05590, dnaG, IGNI_RS00055, IGNI_RS06095, map, IGNI_RS03815, IGNI_RS00535, IGNI_RS00285, IGNI_RS03940, IGNI_RS03865, IGNI_RS03860, IGNI_RS05335, IGNI_RS02775, IGNI_RS06465, porB, IGNI_RS06475, IGNI_RS06470, IGNI_RS00910, purE, thiC, IGNI_RS01650, leuS, trpS, pheS, aspS, IGNI_RS04715, gatB, pheT, IGNI_RS04825, metG, IGNI_RS01145, serS, IGNI_RS05710, IGNI_RS04775, hisS, ileS, alaS, IGNI_RS04400, IGNI_RS01795, cysS, ilvC, IGNI_RS02150, IGNI_RS05650, ilvB, IGNI_RS04425